Organism: Pollutimonas harenae. Proteins placed by automatic annotation (unreviewed entries).

Sub-pathway: menaquinol from 1,4-dihydroxy-2-naphthoate
Step 2 of 2: demethylmenaquinone methyltransferase (EC 2.1.1.163); 2-methoxy-6-polyprenyl-1,4-benzoquinol methylase (EC 2.1.1.201). Genes: ubiE (H0A62_01200, A0A853GTU7)
  a 2-demethylmenaquinol + S-adenosyl-L-methionine = a menaquinol + S-adenosyl-L-homocysteine + H(+) [RHEA:42640]
  a 2-methoxy-6-(all-trans-polyprenyl)benzene-1,4-diol + S-adenosyl-L-methionine = a 5-methoxy-2-methyl-3-(all-trans-polyprenyl)benzene-1,4-diol + S-adenosyl-L-homocysteine + H(+) [RHEA:28286]

Pathway: menaquinone biosynthesis (quinol/quinone metabolism) in Pollutimonas harenae.
